A KEGG organism pathway
Organism: Halorussus gelatinilyticus (Prokaryotes > Archaea > Methanobacteriota > Halorussus)
Derived from the reference map by orthology, which does not show that the pathway is active here.

[Reaction sequence 1]
1) L-Glutamine => Carbamoyl phosphate. 2 ATP + L-Glutamine + HCO3- + H2O <=> 2 ADP + Orthophosphate + L-Glutamate + Carbamoyl phosphate (R00575, EC 6.3.5.5). Catalysed by carbamoyl-phosphate synthase large subunit: carB (M0R88_03460); carbamoyl-phosphate synthase small subunit: carA (M0R88_03145).
2) Carbamoyl phosphate => N-Carbamoyl-L-aspartate. Carbamoyl phosphate + L-Aspartate <=> Orthophosphate + N-Carbamoyl-L-aspartate (R01397, EC 2.1.3.2). Catalysed by aspartate carbamoyltransferase catalytic subunit: pyrB (M0R88_17555); aspartate carbamoyltransferase regulatory subunit: pyrI (M0R88_17550).
3) N-Carbamoyl-L-aspartate <=> (S)-Dihydroorotate. (S)-Dihydroorotate + H2O <=> N-Carbamoyl-L-aspartate (R01993, EC 3.5.2.3). Catalysed by dihydroorotase: M0R88_08595.
4) (S)-Dihydroorotate <=> Orotate. (S)-Dihydroorotate + Quinone <=> Orotate + Hydroquinone (R01868, EC 1.3.5.2). Catalysed by dihydroorotate dehydrogenase: M0R88_06825.
5) Orotate + 5-Phospho-alpha-D-ribose 1-diphosphate <=> Orotidine 5'-phosphate. Orotidine 5'-phosphate + Diphosphate <=> Orotate + 5-Phospho-alpha-D-ribose 1-diphosphate (R01870, EC 2.4.2.10). Catalysed by orotate phosphoribosyltransferase: pyrE (M0R88_07185).
6) Orotidine 5'-phosphate => UMP. Orotidine 5'-phosphate <=> UMP + CO2 (R00965, EC 4.1.1.23). Catalysed by orotidine-5'-phosphate decarboxylase: pyrF (M0R88_02550), pyrF (M0R88_11720).

[Reaction sequence 2]
1) UMP <=> UDP. ATP + UMP <=> ADP + UDP (R00158, EC 2.7.4.22). Catalysed by uridylate kinase: pyrH (M0R88_04410).
2) UDP <=> UTP. ATP + UDP <=> ADP + UTP (R00156, EC 2.7.4.6). Catalysed by nucleoside-diphosphate kinase: ndk (M0R88_16395).
3) UTP => CTP. ATP + UTP + Ammonia <=> ADP + Orthophosphate + CTP (R00571, EC 6.3.4.2). Catalysed by CTP synthase: M0R88_03405. Alternatively: ATP + UTP + L-Glutamine + H2O <=> ADP + Orthophosphate + CTP + L-Glutamate (R00573, EC 6.3.4.2). Catalysed by CTP synthase: M0R88_03405.
4) CTP <=> CDP. ATP + CDP <=> ADP + CTP (R00570, EC 2.7.4.6). Catalysed by nucleoside-diphosphate kinase: ndk.

[Reaction sequence 3]
1) UDP => dUDP. dUDP + Thioredoxin disulfide + H2O <=> Thioredoxin + UDP (R02018, EC 1.17.4.1). Catalysed by ribonucleoside-diphosphate reductase alpha chain: M0R88_02300.
2) dUDP <=> dUTP. ATP + dUDP <=> ADP + dUTP (R02331, EC 2.7.4.6). Catalysed by nucleoside-diphosphate kinase: ndk.
3) dUTP => dUMP. dUTP + H2O <=> dUMP + Diphosphate (R02100, EC 3.6.1.23). Catalysed by dUTP diphosphatase: M0R88_09010.
4) dUMP => dTMP. 5,10-Methylenetetrahydrofolate + dUMP + NADPH + H+ <=> Tetrahydrofolate + dTMP + NADP+ (R06613, EC 2.1.1.148). Catalysed by thymidylate synthase (FAD): thyX (M0R88_15995).
5) dTMP => dTDP. ATP + dTMP <=> ADP + dTDP (R02094, EC 2.7.4.9). Catalysed by dTMP kinase: tmk (M0R88_03815).
6) dTDP <=> dTTP. ATP + dTDP <=> ADP + dTTP (R02093, EC 2.7.4.6). Catalysed by nucleoside-diphosphate kinase: ndk.

[Reaction sequence 4]
1) ADP => dADP. dADP + Thioredoxin disulfide + H2O <=> Thioredoxin + ADP (R02017, EC 1.17.4.1). Catalysed by ribonucleoside-diphosphate reductase alpha chain: M0R88_02300.
2) dADP => dATP. ATP + dADP <=> ADP + dATP (R01137, EC 2.7.4.6). Catalysed by nucleoside-diphosphate kinase: ndk.
3) New starting compound: GDP => dGDP. dGDP + Thioredoxin disulfide + H2O <=> GDP + Thioredoxin (R02019, EC 1.17.4.1). Catalysed by ribonucleoside-diphosphate reductase alpha chain: M0R88_02300.
4) dGDP => dGTP. ATP + dGDP <=> ADP + dGTP (R01857, EC 2.7.4.6). Catalysed by nucleoside-diphosphate kinase: ndk.
5) New starting compound: CDP => dCDP. dCDP + Thioredoxin disulfide + H2O <=> Thioredoxin + CDP (R02024, EC 1.17.4.1). Catalysed by ribonucleoside-diphosphate reductase alpha chain: M0R88_02300.
6) dCDP <=> dCTP. ATP + dCDP <=> ADP + dCTP (R02326, EC 2.7.4.6). Catalysed by nucleoside-diphosphate kinase: ndk.
7) New starting compound: UDP => dUDP. Reaction R02018 (M0R88_02300), as in step 1 of reaction sequence 3.
8) dUDP <=> dUTP. Reaction R02331 (ndk), as in step 2 of reaction sequence 3.

[Further reactions]
* Uracil => UMP. UMP + Diphosphate <=> Uracil + 5-Phospho-alpha-D-ribose 1-diphosphate (R00966, EC 2.4.2.9). Catalysed by uracil phosphoribosyltransferase: upp (M0R88_06375).
* UMP => Uridine. UMP + H2O <=> Uridine + Orthophosphate (R00963, EC 3.1.3.5). Catalysed by 5'/3'-nucleotidase: surE (M0R88_18550).
* Uridine => UMP. ATP + Uridine <=> ADP + UMP (R00964, EC 2.7.1.48). Catalysed by uridine kinase: udk (M0R88_18395).
* Uridine => UMP. UTP + Uridine <=> UDP + UMP (R00967). Catalysed by uridine kinase: udk.
* Uridine => UMP. GTP + Uridine <=> GDP + UMP (R00968, EC 2.7.1.48). Catalysed by uridine kinase: udk.
* Uridine => UMP. ITP + Uridine <=> IDP + UMP (R00970). Catalysed by uridine kinase: udk.
* Uridine <=> Uracil. Uridine + Orthophosphate <=> Uracil + alpha-D-Ribose 1-phosphate (R01876, EC 2.4.2.3). Catalysed by uridine phosphorylase: M0R88_13785.
* Uridine => UMP. dGTP + Uridine <=> dGDP + UMP (R01880). Catalysed by uridine kinase: udk.
* Uridine => UMP. dTTP + Uridine <=> dTDP + UMP (R02097). Catalysed by uridine kinase: udk.
* Uridine => UMP. dCTP + Uridine <=> dCDP + UMP (R02327). Catalysed by uridine kinase: udk.
* Uridine => UMP. dUTP + Uridine <=> dUDP + UMP (R02332). Catalysed by uridine kinase: udk.
* dUMP => dUDP. ATP + dUMP <=> ADP + dUDP (R02098, EC 2.7.4.9). Catalysed by dTMP kinase: tmk.
* dUMP => Deoxyuridine. dUMP + H2O <=> Deoxyuridine + Orthophosphate (R02102, EC 3.1.3.5). Catalysed by 5'/3'-nucleotidase: surE.
* Deoxyuridine => dUMP. ATP + Deoxyuridine <=> ADP + dUMP (R02099, EC 2.7.1.21). Catalysed by thymidine kinase: M0R88_00740.
* Deoxyuridine <=> Uracil. Deoxyuridine + Orthophosphate <=> Uracil + 2-Deoxy-D-ribose 1-phosphate (R02484, EC 2.4.2.3). Catalysed by uridine phosphorylase: M0R88_13785.
* dTMP => Thymidine. dTMP + H2O <=> Thymidine + Orthophosphate (R01569, EC 3.1.3.5). Catalysed by 5'/3'-nucleotidase: surE.
* Thymidine => dTMP. ATP + Thymidine <=> ADP + dTMP (R01567, EC 2.7.1.21). Catalysed by thymidine kinase: M0R88_00740.
* Cytidine => CMP. ATP + Cytidine <=> ADP + CMP (R00513, EC 2.7.1.48). Catalysed by uridine kinase: udk.
* CMP => Cytidine. CMP + H2O <=> Cytidine + Orthophosphate (R00511, EC 3.1.3.5). Catalysed by 5'/3'-nucleotidase: surE.
* Cytidine => CMP. UTP + Cytidine <=> UDP + CMP (R00516). Catalysed by uridine kinase: udk.
* CMP <=> CDP. ATP + CMP <=> ADP + CDP (R00512, EC 2.7.4.25). Catalysed by CMP/dCMP kinase: M0R88_02620.
* dCMP => Deoxycytidine. dCMP + H2O <=> Deoxycytidine + Orthophosphate (R01664, EC 3.1.3.5). Catalysed by 5'/3'-nucleotidase: surE.
* dCMP <=> dCDP. ATP + dCMP <=> ADP + dCDP (R01665, EC 2.7.4.25). Catalysed by CMP/dCMP kinase: M0R88_02620.
* 2'-Deoxy-5-hydroxymethylcytidine-5'-diphosphate => 2'-Deoxy-5-hydroxymethylcytidine-5'-triphosphate. 2'-Deoxy-5-hydroxymethylcytidine-5'-diphosphate + ATP <=> 2'-Deoxy-5-hydroxymethylcytidine-5'-triphosphate + ADP (R00139, EC 2.7.4.6). Catalysed by nucleoside-diphosphate kinase: ndk.
* Deoxycytidine => Deoxyuridine. Deoxycytidine + H2O <=> Deoxyuridine + Ammonia (R02485, EC 3.5.4.5). Catalysed by cytidine deaminase: cdd (M0R88_13780).
* dCTP => dUTP. dCTP + H2O <=> dUTP + Ammonia (R02325, EC 3.5.4.13). Catalysed by dCTP deaminase: dcd (M0R88_10855).
* Cytidine => CMP. GTP + Cytidine <=> GDP + CMP (R00517, EC 2.7.1.48). Catalysed by uridine kinase: udk.
* Cytidine => CMP. dATP + Cytidine <=> dADP + CMP (R01548). Catalysed by uridine kinase: udk.
* Cytidine => Uridine. Cytidine + H2O <=> Uridine + Ammonia (R01878, EC 3.5.4.5). Catalysed by cytidine deaminase: cdd.
* Cytidine => CMP. dGTP + Cytidine <=> dGDP + CMP (R02091). Catalysed by uridine kinase: udk.
* Cytidine => CMP. dCTP + Cytidine <=> dCDP + CMP (R02371). Catalysed by uridine kinase: udk.
* Cytidine => CMP. dUTP + Cytidine <=> dUDP + CMP (R02372). Catalysed by uridine kinase: udk.
* 2',3'-Cyclic UMP => 3'-UMP. 2',3'-Cyclic UMP + H2O <=> 3'-UMP (R03538, EC 3.1.4.16). Catalysed by 2',3'-cyclic-nucleotide 2'-phosphodiesterase / 3'-nucleotidase: M0R88_17815.
* 3'-UMP => Uridine. 3'-UMP + H2O <=> Uridine + Orthophosphate (R01877, EC 3.1.3.6). Catalysed by 2',3'-cyclic-nucleotide 2'-phosphodiesterase / 3'-nucleotidase: M0R88_17815; 5'/3'-nucleotidase: surE.
* 2',3'-Cyclic CMP => 3'-CMP. 2',3'-Cyclic CMP + H2O <=> 3'-CMP (R03929, EC 3.1.4.16). Catalysed by 2',3'-cyclic-nucleotide 2'-phosphodiesterase / 3'-nucleotidase: M0R88_17815.
* 3'-CMP => Cytidine. 3'-CMP + H2O <=> Cytidine + Orthophosphate (R02370, EC 3.1.3.6). Catalysed by 2',3'-cyclic-nucleotide 2'-phosphodiesterase / 3'-nucleotidase: M0R88_17815; 5'/3'-nucleotidase: surE.

The pathway described above: Pyrimidine metabolism - Halorussus gelatinilyticus
KEGG pathway haxz00240
Class: Metabolism > Nucleotide metabolism

[Modules complete in this genome]
* De novo pyrimidine biosynthesis, glutamine (+ PRPP) => UMP (M00051)
* Pyrimidine ribonucleotide biosynthesis, UMP => UDP/UTP,CDP/CTP (M00052)
